L-proline degradation into L-glutamate in Thermomonospora cellulosilytica

Class: Amino-acid degradation. Proteins placed by automatic annotation (unreviewed entries).

Sub-pathway: L-glutamate from L-proline
Step 1 of 2: proline dehydrogenase (EC 1.5.5.2). Genes: HNR21_000340 (A0A7W3MTB0)
  L-proline + a quinone = (S)-1-pyrroline-5-carboxylate + a quinol + H(+) [RHEA:23784]
Step 2 of 2: L-glutamate gamma-semialdehyde dehydrogenase (EC 1.2.1.88). Genes: HNR21_006741 (A0A7W3RCI3)
  L-glutamate 5-semialdehyde + NAD(+) + H2O = L-glutamate + NADH + 2 H(+) [RHEA:30235]
